Pathway: Folate biosynthesis - Arthrobacter sunyaminii
KEGG pathway asun00790
Organism: Arthrobacter sunyaminii (Prokaryotes > Bacteria > Actinomycetota > Arthrobacter)
Projected from a reference pathway through KEGG orthologs, so not all of it need apply to this organism.
Class: Metabolism > Metabolism of cofactors and vitamins

[Tetrahydrofolate biosynthesis, GTP => THF (module M00126, partly present)]
1. GTP => Formamidopyrimidine nucleoside triphosphate. GTP + H2O <=> Formamidopyrimidine nucleoside triphosphate (R00428, EC 3.5.4.16). Catalysed by GTP cyclohydrolase IA: folE (KG104_00460).
2. Formamidopyrimidine nucleoside triphosphate => 2,5-Diaminopyrimidine nucleoside triphosphate. Formamidopyrimidine nucleoside triphosphate + H2O <=> 2,5-Diaminopyrimidine nucleoside triphosphate + Formate (R05046, EC 3.5.4.16). Catalysed by GTP cyclohydrolase IA: folE.
3. 2,5-Diaminopyrimidine nucleoside triphosphate <=> 2,5-Diamino-6-(5'-triphosphoryl-3',4'-trihydroxy-2'-oxopentyl)-amino-4-oxopyrimidine (R05048, EC 3.5.4.16). Catalysed by GTP cyclohydrolase IA: folE.
4. 2,5-Diamino-6-(5'-triphosphoryl-3',4'-trihydroxy-2'-oxopentyl)-amino-4-oxopyrimidine => 7,8-Dihydroneopterin 3'-triphosphate. 7,8-Dihydroneopterin 3'-triphosphate + H2O <=> 2,5-Diamino-6-(5'-triphosphoryl-3',4'-trihydroxy-2'-oxopentyl)-amino-4-oxopyrimidine (R04639, EC 3.5.4.16). Catalysed by GTP cyclohydrolase IA: folE.
5. 7,8-Dihydroneopterin 3'-triphosphate => Dihydroneopterin phosphate. Reaction R04638. No gene is listed for this step.
6. Dihydroneopterin phosphate => 7,8-Dihydroneopterin. Reaction R04621. No gene is listed for this step.
7. 7,8-Dihydroneopterin => 6-(Hydroxymethyl)-7,8-dihydropterin. 7,8-Dihydroneopterin <=> Glycolaldehyde + 6-(Hydroxymethyl)-7,8-dihydropterin (R03504, EC 4.1.2.25). Catalysed by 7,8-dihydroneopterin aldolase/epimerase/oxygenase: folB (KG104_00470).
8. 6-(Hydroxymethyl)-7,8-dihydropterin => 6-Hydroxymethyl-7,8-dihydropterin diphosphate. ATP + 6-(Hydroxymethyl)-7,8-dihydropterin <=> AMP + 6-Hydroxymethyl-7,8-dihydropterin diphosphate (R03503, EC 2.7.6.3). Catalysed by 2-amino-4-hydroxy-6-hydroxymethyldihydropteridine diphosphokinase: folK (KG104_00475).
9. From the product of step 7: 6-(Hydroxymethyl)-7,8-dihydropterin => Dihydropteroate. 6-(Hydroxymethyl)-7,8-dihydropterin + 4-Aminobenzoate <=> Dihydropteroate + H2O (R03066, EC 2.5.1.15). Catalysed by dihydropteroate synthase: folP (KG104_07870), folP (KG104_00465).
10. From the product of step 8: 6-Hydroxymethyl-7,8-dihydropterin diphosphate => Dihydropteroate. 6-Hydroxymethyl-7,8-dihydropterin diphosphate + 4-Aminobenzoate <=> Diphosphate + Dihydropteroate (R03067, EC 2.5.1.15). Catalysed by dihydropteroate synthase: folP.
11. Dihydropteroate => Dihydrofolate. ATP + Dihydropteroate + L-Glutamate <=> ADP + Orthophosphate + Dihydrofolate (R02237, EC 6.3.2.12, 6.3.2.17). Catalysed by dihydrofolate synthase / folylpolyglutamate synthase: KG104_11530.
12. Dihydrofolate <=> Tetrahydrofolate. Tetrahydrofolate + NAD+ <=> Dihydrofolate + NADH + H+ (R00936, EC 1.5.1.3). Catalysed by dihydrofolate reductase: KG104_14605. Alternatively: Tetrahydrofolate + NADP+ <=> Dihydrofolate + NADPH + H+ (R00939, EC 1.5.1.3). Catalysed by dihydrofolate reductase: KG104_14605.

[Molybdenum cofactor biosynthesis, GTP => molybdenum cofactor (module M00880, partly present)]
1. GTP => (8S)-3',8-Cyclo-7,8-dihydroguanosine 5'-triphosphate. GTP + S-Adenosyl-L-methionine + Reduced acceptor <=> (8S)-3',8-Cyclo-7,8-dihydroguanosine 5'-triphosphate + 5'-Deoxyadenosine + L-Methionine + Acceptor (R09394, EC 4.1.99.22). Catalysed by GTP 3',8-cyclase: moaA (KG104_06125).
2. (8S)-3',8-Cyclo-7,8-dihydroguanosine 5'-triphosphate => Precursor Z. (8S)-3',8-Cyclo-7,8-dihydroguanosine 5'-triphosphate + H2O <=> Precursor Z + Diphosphate (R11372, EC 4.6.1.17). Catalysed by cyclic pyranopterin monophosphate synthase: moaC (KG104_06150).
3. Precursor Z => Molybdopterin. Precursor Z + 2 Thiocarboxy-[sulfur-carrier protein] <=> Molybdopterin + 2 Sulfur-carrier protein (R09395, EC 2.8.1.12). Catalysed by molybdopterin synthase catalytic subunit: KG104_06160.
4. Molybdopterin => Adenylated molybdopterin. Reaction R09726. No gene is listed for this step.
5. Adenylated molybdopterin => Molybdoenzyme molybdenum cofactor. Adenylated molybdopterin + Molybdate <=> Molybdoenzyme molybdenum cofactor + AMP + H2O (R09735, EC 2.10.1.1). Catalysed by molybdopterin molybdotransferase: KG104_02625, KG104_06145.

[Further reactions]
- GTP => 2,5-Diamino-6-(5-phospho-D-ribosylamino)pyrimidin-4(3H)-one. GTP + 4 H2O <=> Formate + 2,5-Diamino-6-(5-phospho-D-ribosylamino)pyrimidin-4(3H)-one + 2 Orthophosphate (R00425, EC 3.5.4.25). Catalysed by GTP cyclohydrolase II: ribA (KG104_07830); 3,4-dihydroxy 2-butanone 4-phosphate synthase / GTP cyclohydrolase II: ribB (KG104_07825).
- 7,8-Dihydroneopterin => 7,8-Dihydroxanthopterin. 7,8-Dihydroneopterin + Oxygen <=> 7,8-Dihydroxanthopterin + Formate + Glycolaldehyde (R11037, EC 1.13.11.81). Catalysed by 7,8-dihydroneopterin aldolase/epimerase/oxygenase: folB.
- 7,8-Dihydroneopterin <=> 7,8-Dihydromonapterin (R11073, EC 5.1.99.8). Catalysed by 7,8-dihydroneopterin aldolase/epimerase/oxygenase: folB.
- Dihydrofolate <=> Folate. Dihydrofolate + NAD+ <=> Folate + NADH + H+ (R02235, EC 1.5.1.3). Catalysed by dihydrofolate reductase: KG104_14605.
- Folate => Tetrahydrofolate. Tetrahydrofolate + 2 NAD+ <=> Folate + 2 NADH + 2 H+ (R00937, EC 1.5.1.3). Catalysed by dihydrofolate reductase: KG104_14605.
- Tetrahydrofolate <=> THF-L-glutamate. ATP + Tetrahydrofolate + L-Glutamate <=> ADP + Orthophosphate + THF-L-glutamate (R00942, EC 6.3.2.17). Catalysed by dihydrofolate synthase / folylpolyglutamate synthase: KG104_11530.
- Folate => Tetrahydrofolate. Tetrahydrofolate + 2 NADP+ <=> Folate + 2 NADPH + 2 H+ (R00940, EC 1.5.1.3). Catalysed by dihydrofolate reductase: KG104_14605.
- Dihydrofolate <=> Folate. Dihydrofolate + NADP+ <=> Folate + NADPH + H+ (R02236, EC 1.5.1.3). Catalysed by dihydrofolate reductase: KG104_14605.
- 7,8-Dihydrobiopterin => Tetrahydrobiopterin. Tetrahydrobiopterin + NADP+ <=> 7,8-Dihydrobiopterin + NADPH + H+ (R11765, EC 1.5.1.3). Catalysed by dihydrofolate reductase: KG104_14605.
- Chorismate => 4-Amino-4-deoxychorismate. Chorismate + L-Glutamine <=> 4-Amino-4-deoxychorismate + L-Glutamate (R01716, EC 2.6.1.85). Catalysed by para-aminobenzoate synthetase component II: KG104_00095; para-aminobenzoate synthetase: KG104_16050.
- 4-Amino-4-deoxychorismate => 4-Aminobenzoate. 4-Amino-4-deoxychorismate <=> 4-Aminobenzoate + Pyruvate (R05553, EC 4.1.3.38). Catalysed by 4-amino-4-deoxychorismate lyase: KG104_16060.
- THF-polyglutamate <=> THF-polyglutamate. ATP + THF-polyglutamate(n) + L-Glutamate <=> ADP + Orthophosphate + THF-polyglutamate(n+1) (R04241, EC 6.3.2.17). Catalysed by dihydrofolate synthase / folylpolyglutamate synthase: KG104_11530.
